Organism: Halobacterium jilantaiense. Proteins placed by automatic annotation (unreviewed entries).

Sub-pathway: UDP-alpha-D-glucuronate from UDP-alpha-D-glucose
Step 1 of 1: UDP-glucose 6-dehydrogenase (EC 1.1.1.22). Genes: SAMN04487945_0360 (A0A1I0MTB0)
  UDP-alpha-D-glucose + 2 NAD(+) + H2O = UDP-alpha-D-glucuronate + 2 NADH + 3 H(+) [RHEA:23596]

Pathway: UDP-alpha-D-glucuronate biosynthesis (nucleotide-sugar biosynthesis) in Halobacterium jilantaiense.
